A KEGG organism pathway
Organism: Burkholderia contaminans (Prokaryotes > Bacteria > Betaproteobacteria > Burkholderia)
The steps and any description are KEGG's general ones. This genome's genes are matched to them by orthology.

## Reaction sequence 1 (genes listed for only part of it)
1) 5-Phospho-alpha-D-ribose 1-diphosphate <=> 1-(5-Phospho-D-ribosyl)-ATP. 1-(5-Phospho-D-ribosyl)-ATP + Diphosphate <=> ATP + 5-Phospho-alpha-D-ribose 1-diphosphate (R01071, EC 2.4.2.17). Catalysed by ATP phosphoribosyltransferase: hisG (NL30_19930); ATP phosphoribosyltransferase regulatory subunit: hisZ (NL30_13820).
2) 1-(5-Phospho-D-ribosyl)-ATP => Phosphoribosyl-AMP. 1-(5-Phospho-D-ribosyl)-ATP + H2O <=> Phosphoribosyl-AMP + Diphosphate (R04035, EC 3.6.1.31). Catalysed by phosphoribosyl-ATP pyrophosphohydrolase: NL30_19975.
3) Phosphoribosyl-AMP => 5-(5-Phospho-D-ribosylaminoformimino)-1-(5-phosphoribosyl)-imidazole-4-carboxamide. Phosphoribosyl-AMP + H2O <=> 5-(5-Phospho-D-ribosylaminoformimino)-1-(5-phosphoribosyl)-imidazole-4-carboxamide (R04037, EC 3.5.4.19). Catalysed by phosphoribosyl-AMP cyclohydrolase: NL30_19970.
4) 5-(5-Phospho-D-ribosylaminoformimino)-1-(5-phosphoribosyl)-imidazole-4-carboxamide <=> N-(5'-Phospho-D-1'-ribulosylformimino)-5-amino-1-(5''-phospho-D-ribosyl)-4-imidazolecarboxamide (R04640, EC 5.3.1.16). Catalysed by phosphoribosylformimino-5-aminoimidazole carboxamide ribotide isomerase: NL30_19960.
5) N-(5'-Phospho-D-1'-ribulosylformimino)-5-amino-1-(5''-phospho-D-ribosyl)-4-imidazolecarboxamide => D-erythro-1-(Imidazol-4-yl)glycerol 3-phosphate. N-(5'-Phospho-D-1'-ribulosylformimino)-5-amino-1-(5''-phospho-D-ribosyl)-4-imidazolecarboxamide + L-Glutamine <=> D-erythro-1-(Imidazol-4-yl)glycerol 3-phosphate + 1-(5'-Phosphoribosyl)-5-amino-4-imidazolecarboxamide + L-Glutamate (R04558, EC 4.3.2.10). Catalysed by imidazole glycerol-phosphate synthase subunit HisF: NL30_19965; imidazole glycerol-phosphate synthase subunit HisH: hisH (NL30_19955).
6) D-erythro-1-(Imidazol-4-yl)glycerol 3-phosphate => 3-(Imidazol-4-yl)-2-oxopropyl phosphate. D-erythro-1-(Imidazol-4-yl)glycerol 3-phosphate <=> 3-(Imidazol-4-yl)-2-oxopropyl phosphate + H2O (R03457, EC 4.2.1.19). Catalysed by imidazoleglycerol-phosphate dehydratase: NL30_19945.
7) 3-(Imidazol-4-yl)-2-oxopropyl phosphate <=> L-Histidinol phosphate. L-Histidinol phosphate + 2-Oxoglutarate <=> 3-(Imidazol-4-yl)-2-oxopropyl phosphate + L-Glutamate (R03243, EC 2.6.1.9). Catalysed by histidinol-phosphate aminotransferase: NL30_34725, NL30_19940, NL30_27120.
8) L-Histidinol phosphate => L-Histidinol. Reaction R03013. No gene is listed for this step.
9) L-Histidinol => L-Histidinal. L-Histidinol + NAD+ <=> L-Histidinal + NADH + H+ (R03012, EC 1.1.1.23). Catalysed by histidinol dehydrogenase: NL30_19935.
10) L-Histidinal => L-Histidine. L-Histidinal + H2O + NAD+ <=> L-Histidine + NADH + H+ (R01163, EC 1.1.1.23). Catalysed by histidinol dehydrogenase: NL30_19935.

## Reaction sequence 2
1) L-Histidine => Urocanate. L-Histidine <=> Urocanate + Ammonia (R01168, EC 4.3.1.3). Catalysed by histidine ammonia-lyase: NL30_31960, NL30_25675.
2) Urocanate => 4-Imidazolone-5-propanoate. 4-Imidazolone-5-propanoate <=> Urocanate + H2O (R02914, EC 4.2.1.49). Catalysed by urocanate hydratase: NL30_25685.
3) 4-Imidazolone-5-propanoate => N-Formimino-L-glutamate. 4-Imidazolone-5-propanoate + H2O <=> N-Formimino-L-glutamate (R02288, EC 3.5.2.7). Catalysed by imidazolonepropionase: NL30_25695.
4) N-Formimino-L-glutamate => N-Formyl-L-glutamate. N-Formimino-L-glutamate + H2O <=> N-Formyl-L-glutamate + Ammonia (R02286, EC 3.5.3.13). Catalysed by formimidoylglutamate deiminase: NL30_25700.
5) N-Formyl-L-glutamate => L-Glutamate. N-Formyl-L-glutamate + H2O <=> Formate + L-Glutamate (R00525, EC 3.5.1.68). Catalysed by N-formylglutamate deformylase: NL30_25705.

## Further reactions
L-Histidine => Hercynine. L-Histidine + 3 S-Adenosyl-L-methionine + H+ <=> Hercynine + 3 S-Adenosyl-L-homocysteine (R01169, EC 2.1.1.44). Catalysed by L-histidine Nalpha-methyltransferase: NL30_19380.
Imidazole-4-acetaldehyde => Imidazole-4-acetate. Imidazole-4-acetaldehyde + NAD+ + H2O <=> Imidazole-4-acetate + NADH + H+ (R04065, EC 1.2.1.3). Catalysed by aldehyde dehydrogenase (NAD+): NL30_31885, NL30_34255, NL30_30345, NL30_14055, NL30_32385, NL30_23590, NL30_33230, NL30_34185.

Name of this pathway: Histidine metabolism - Burkholderia contaminans
KEGG pathway bcon00340
Class: Metabolism > Amino acid metabolism

## Modules complete in this genome
Histidine biosynthesis, PRPP => histidine (M00026)
Histidine degradation, histidine => N-formiminoglutamate => glutamate (M00045)
